Triacylglycerol biosynthesis in Nocardia cyriacigeorgica GUH-2

Class: Glycerolipid metabolism. Proteins placed by automatic annotation (unreviewed entries).

Member: diacylglycerol O-acyltransferase (EC 2.3.1.20). Genes: NOCYR_2895 (H6R989), NOCYR_1599 (H6R9Y4), NOCYR_1617 (H6RA01), NOCYR_4324 (H6RBP0), NOCYR_1791 (H6RC41)
  an acyl-CoA + a 1,2-diacyl-sn-glycerol = a triacyl-sn-glycerol + CoA [RHEA:10868]
